Alanine and Aspartate Metabolism in Prochlorococcus marinus str MIT 9312
Subsystem of EMBL GEMs Prochlorococcus marinus str MIT 9312, a genome-scale metabolic model of Prochlorococcus marinus str MIT 9312. It holds 4 reactions and 5 genes.
The model file names no subsystems; reactions are grouped by the subsystem or pathway that their identifiers have in BiGG, VMH, KEGG or MetaCyc, so a group may be only a fragment of its pathway.

- L-Alanine ⇌ D-Alanine in the cytosol. Alanine racemase (EC 5.1.1.1), encoded by WP_011377162.1.
- 4-Phospho-L-aspartate + H+ + NADPH → L-Aspartate 4-semialdehyde + NADP+ + Phosphate in the cytosol. Aspartate semialdehyde dehydrogenase  irreversible (EC 1.2.1.11), encoded by WP_011377288.1.
- L-Aspartate + ATP + L-Glutamine + H2O → AMP + L-Asparagine + L-Glutamate + H+ + Diphosphate in the cytosol. Asparagine synthase (glutamine-hydrolysing) (EC 6.3.5.4), encoded by WP_011376869.1.
- 2-Oxoglutarate + L-Aspartate ⇌ L-Glutamate + Oxaloacetate in the cytosol. Aspartate transaminase (EC 2.6.1.1), encoded by WP_011376230.1 or WP_011377134.1.

Genes: WP_011377162.1, WP_011377288.1, WP_011376869.1, WP_011376230.1, WP_011377134.1